Glycine cleavage in Wielerella bovis 08LB461

Genome GCF_022354425.1 (Betaproteobacteria); 2 of 5 orthologous groups present.

- GcvH, Glycine cleavage system protein H (lipoate-binding) (COG0509): MIS33_RS05180 (WP_249446407.1, 128 aa)
- Lpd, Dihydrolipoyl dehydrogenase (COG1249; EC 1.8.1.4): MIS33_RS04480 (WP_249446515.1, 596 aa), MIS33_RS09180 (WP_249446588.1, 468 aa)
Not found in this genome: GcvP1 (COG0403), GcvP2 (COG1003), GcvT (COG0404)
